Menaquinone biosynthesis in Aedes aegypti

Class: Quinol/quinone metabolism. Proteins placed by automatic annotation (unreviewed entries).

Other members. Genes: 5565846 (Q17BA9)
